Photosynthesis > photophosphorylation > chlororespiration > NADH dehydrogenase-like (NDH) complex > subcomplex B > component PnsB3/NDF4
Oryza sativa ssp. japonica, MapMan bin assignment (PLAZA 5.0)

Identifier: 1.1.8.1.3.3
Parent bin: Photosynthesis > photophosphorylation > chlororespiration > NADH dehydrogenase-like (NDH) complex > subcomplex B

Genes assigned to this bin (1):
- LOC4343262 (photosynthetic NDH subunit of subcomplex B 3, chloroplastic)
